D-alanine biosynthesis in Vreelandella zhuhanensis

Class: Amino-acid biosynthesis. Proteins placed by automatic annotation (unreviewed entries).

Sub-pathway: D-alanine from L-alanine
Step 1 of 1: alanine racemase (EC 5.1.1.1). Genes: alr (GPM19_13775, A0A7X3KR69)
  L-alanine = D-alanine [RHEA:20249]
